NAD(+) biosynthesis in Tepidibacter thalassicus DSM 15285

Class: Cofactor biosynthesis. Proteins placed by automatic annotation (unreviewed entries).

Sub-pathway: iminoaspartate from L-aspartate (oxidase route)
Step 1 of 1: L-aspartate oxidase (EC 1.4.3.16). Genes: SAMN02744040_01523 (A0A1M5RVB5)
  L-aspartate + O2 = iminosuccinate + H2O2 [RHEA:25876]

Sub-pathway: nicotinate D-ribonucleotide from nicotinate
Step 1 of 1: nicotinate phosphoribosyltransferase (EC 6.3.4.21). Genes: SAMN02744040_01758 (A0A1M5SH22)
  5-phospho-alpha-D-ribose 1-diphosphate + nicotinate + ATP + H2O = nicotinate beta-D-ribonucleotide + ADP + phosphate + diphosphate [RHEA:36163]

Sub-pathway: quinolinate from iminoaspartate
Step 1 of 1: quinolinate synthase (EC 2.5.1.72). Genes: SAMN02744040_01524 (A0A1M5RVM0)
  iminosuccinate + dihydroxyacetone phosphate = quinolinate + phosphate + 2 H2O + H(+) [RHEA:25888]

Sub-pathway: nicotinate D-ribonucleotide from quinolinate
Step 1 of 1: nicotinate-nucleotide diphosphorylase (carboxylating) (EC 2.4.2.19). Genes: SAMN02744040_01522 (A0A1M5RV70)
  nicotinate beta-D-ribonucleotide + CO2 + diphosphate = quinolinate + 5-phospho-alpha-D-ribose 1-diphosphate + 2 H(+) [RHEA:12733]

Sub-pathway: deamido-NAD(+) from nicotinate D-ribonucleotide
Step 1 of 1: nicotinate-nucleotide adenylyltransferase (EC 2.7.7.18). Genes: nadD (SAMN02744040_00023, A0A1M5NGK9)
  nicotinate beta-D-ribonucleotide + ATP + H(+) = deamido-NAD(+) + diphosphate [RHEA:22860]

Sub-pathway: NAD(+) from deamido-NAD(+) (ammonia route)
Step 1 of 1: NAD(+) synthase (EC 6.3.1.5). Genes: nadE (SAMN02744040_01013, A0A1M5QL66)
  deamido-NAD(+) + NH4(+) + ATP = AMP + diphosphate + NAD(+) + H(+) [RHEA:21188]
